Pathway: Viral life cycle - HIV-1 - Elizabethkingia bruuniana
KEGG pathway egm03250
Organism: Elizabethkingia bruuniana (Prokaryotes > Bacteria > Bacteroidota > Elizabethkingia)
The steps and any description are KEGG's general ones. This genome's genes are matched to them by orthology.
Class: Genetic Information Processing > Information processing in viruses

## Genes
* AYC65_05515: peptidylprolyl isomerase [K03767; EC 5.2.1.8]
